Gluconeogenesis in Streptomyces cadmiisoli

Class: Carbohydrate biosynthesis. Proteins placed by automatic annotation (unreviewed entries).

Member: phosphoenolpyruvate carboxykinase (GTP) (EC 4.1.1.32). Genes: pckG (DN051_15370, A0A2Z4IYD2)
  oxaloacetate + GTP = phosphoenolpyruvate + GDP + CO2 [RHEA:10388]
Member: fructose-bisphosphatase (EC 3.1.3.11). Genes: glpX (DN051_15005, A0A2Z4IYD3)
  beta-D-fructose 1,6-bisphosphate + H2O = beta-D-fructose 6-phosphate + phosphate [RHEA:11064]
Member: glucose-6-phosphate isomerase (EC 5.3.1.9). Genes: pgi (DN051_08960, A0A2Z4IVB3), pgi (DN051_28810, A0A2Z4JCN2)
  alpha-D-glucose 6-phosphate = beta-D-fructose 6-phosphate [RHEA:11816]
Member: triose-phosphate isomerase (EC 5.3.1.1). Genes: tpiA (DN051_28795, A0A2Z4J704)
  D-glyceraldehyde 3-phosphate = dihydroxyacetone phosphate [RHEA:18585]
